Nitrogen metabolism - Phaeobacter gallaeciensis DSM 26640
KEGG pathway pgd00910
Organism: Phaeobacter gallaeciensis DSM 26640 (Prokaryotes > Bacteria > Alphaproteobacteria > Phaeobacter)
The steps and any description are KEGG's general ones. This genome's genes are matched to them by orthology.
Class: Metabolism > Energy metabolism

Denitrification, nitrate => nitrogen (module M00529, partly present)
(1) Nitrate <=> Nitrite. Reaction R00798. No gene is listed for this step.
(2) Nitrite => Nitric oxide. Nitric oxide + H2O + Ferricytochrome c <=> Nitrite + Ferrocytochrome c + H+ (R00783, EC 1.7.2.1). Catalysed by nitrite reductase (NO-forming): Gal_03862. Alternatively: Nitric oxide + H2O + Oxidized azurin <=> Nitrite + Reduced azurin + H+ (R00785, EC 1.7.2.1). Catalysed by nitrite reductase (NO-forming): Gal_03862.
(3) Nitric oxide => Nitrous oxide. 2 Nitric oxide + 2 Ferrocytochrome c + 2 H+ <=> Nitrous oxide + 2 Ferricytochrome c + H2O (R00294, EC 1.7.2.5). Catalysed by nitric oxide reductase subunit C: Gal_03859; nitric oxide reductase subunit B: Gal_03858.
(4) Nitrous oxide => Nitrogen. Reaction R02804. No gene is listed for this step.

Further reactions
- Ammonia => L-Glutamine. ATP + L-Glutamate + Ammonia <=> ADP + Orthophosphate + L-Glutamine (R00253, EC 6.3.1.2). Catalysed by glutamine synthetase: Gal_00709, Gal_01521, Gal_02952, Gal_02334, Gal_02336.
- L-Glutamate <=> Ammonia. L-Glutamate + NAD+ + H2O <=> 2-Oxoglutarate + Ammonia + NADH + H+ (R00243, EC 1.4.1.3). Catalysed by glutamate dehydrogenase (NAD(P)+): Gal_02618.
- L-Glutamate <=> Ammonia. L-Glutamate + NADP+ + H2O <=> 2-Oxoglutarate + Ammonia + NADPH + H+ (R00248, EC 1.4.1.13, 1.4.1.3). Catalysed by glutamate dehydrogenase (NAD(P)+): Gal_02618; glutamate synthase (NADPH) large chain: Gal_03678; glutamate synthase (NADPH) small chain: Gal_03677.
- L-Glutamine => L-Glutamate. 2 L-Glutamate + NADP+ <=> L-Glutamine + 2-Oxoglutarate + NADPH + H+ (R00114, EC 1.4.1.13). Catalysed by glutamate synthase (NADPH) large chain: Gal_03678; glutamate synthase (NADPH) small chain: Gal_03677.
- CO2 => HCO3-. HCO3- + H+ <=> CO2 + H2O (R10092, EC 4.2.1.1). Catalysed by carbonic anhydrase: Gal_00097.
- 2-Nitropropane => Nitrite. Ethylnitronate + Oxygen + Reduced FMN <=> Acetaldehyde + Nitrite + FMN + H2O (R00025, EC 1.13.12.16). Catalysed by nitronate monooxygenase: Gal_01837, Gal_03038.
